Organism: Aeromicrobium chenweiae. Proteins placed by automatic annotation (unreviewed entries).

Sub-pathway: 2-hydroxy-3-oxobutyl phosphate from D-ribulose 5-phosphate
Step 1 of 1: 3,4-dihydroxy-2-butanone-4-phosphate synthase (EC 4.1.99.12); GTP cyclohydrolase II (EC 3.5.4.25). Genes: ribBA (C3E78_10135, A0A2S0WMF4)
  D-ribulose 5-phosphate = (2S)-2-hydroxy-3-oxobutyl phosphate + formate + H(+) [RHEA:18457]
  GTP + 4 H2O = 2,5-diamino-6-hydroxy-4-(5-phosphoribosylamino)-pyrimidine + formate + 2 phosphate + 3 H(+) [RHEA:23704]

Sub-pathway: 5-amino-6-(D-ribitylamino)uracil from GTP
Step 2 of 4: diaminohydroxyphosphoribosylaminopyrimidine deaminase (EC 3.5.4.26); 5-amino-6-(5-phosphoribosylamino)uracil reductase (EC 1.1.1.193). Genes: ribD (C3E78_10145, A0A2S0WMN0)
  2,5-diamino-6-hydroxy-4-(5-phosphoribosylamino)-pyrimidine + H2O + H(+) = 5-amino-6-(5-phospho-D-ribosylamino)uracil + NH4(+) [RHEA:21868]
  5-amino-6-(5-phospho-D-ribitylamino)uracil + NADP(+) = 5-amino-6-(5-phospho-D-ribosylamino)uracil + NADPH + H(+) [RHEA:17845]

Sub-pathway: riboflavin from 2-hydroxy-3-oxobutyl phosphate and 5-amino-6-(D-ribitylamino)uracil
Step 1 of 2: 6,7-dimethyl-8-ribityllumazine synthase (EC 2.5.1.78). Genes: ribH (C3E78_10130, A0A2S0WMI9)
  (2S)-2-hydroxy-3-oxobutyl phosphate + 5-amino-6-(D-ribitylamino)uracil = 6,7-dimethyl-8-(1-D-ribityl)lumazine + phosphate + 2 H2O + H(+) [RHEA:26152]

Pathway: riboflavin biosynthesis (cofactor biosynthesis) in Aeromicrobium chenweiae.
